GMP biosynthesis in Baia soyae

Class: Purine metabolism. Proteins placed by automatic annotation (unreviewed entries).

Sub-pathway: GMP from XMP (L-Gln route)
Step 1 of 1: GMP synthase (glutamine-hydrolyzing) (EC 6.3.5.2). Genes: guaA (EDD57_1685, A0A4V2SW32)
  XMP + L-glutamine + ATP + H2O = GMP + L-glutamate + AMP + diphosphate + 2 H(+) [RHEA:11680]
